Type IV secretion system in Tumebacillus avium AR23208

Genome GCF_002162355.1 (Bacilli); 1 of 18 orthologous groups present.

- TraF, Type IV secretion/DNA transfer system protease TraF (COG4959): CBW65_RS09185 (WP_087456568.1, 236 aa), CBW65_RS09190 (WP_157721853.1, 239 aa)
Not found in this genome: VirB1 (COG6031), VirB2 (COG3838), VirB3 (COG3702), VirB4 (COG3451), VirB5 (COG6032), VirB6 (COG3704), VirB7 (COG6033), VirB8 (COG3736), VirB9 (COG3504), VirB10 (COG2948), VirB11 (COG0630), VirD2 (COG3843), VirD4 (COG3505), VirJ (COG3946), TrbD (COG5268), TrbF (COG3701), TrbL (COG3846)
